A KEGG organism pathway
Organism: Thiothrix subterranea (Prokaryotes > Bacteria > other Gammaproteobacteria > Thiothrix)
The steps and any description are KEGG's general ones. This genome's genes are matched to them by orthology.

[Genes]
* hfq (HMY34_13525): RNA chaperone Hfq [K03666]
* HMY34_15155: anthranilate synthase component I [K01657; EC 4.1.3.27]
* HMY34_15150: aminodeoxychorismate/anthranilate synthase component II [K01658; EC 4.1.3.27]
* aroG (HMY34_16650): 3-deoxy-7-phosphoheptulonate synthase AroG [K01626; EC 2.5.1.54]
* HMY34_17790: response regulator [K07667]
* HMY34_02295: branched-chain amino acid ABC transporter substrate-binding protein [K01999]
* HMY34_02290: branched-chain amino acid ABC transporter permease [K01997]
* HMY34_02285: ABC transporter ATP-binding protein [K01998]
* HMY34_02280: ABC transporter ATP-binding protein [K01995]
* HMY34_02275: ABC transporter ATP-binding protein [K01996]
* HMY34_07225: AMP-binding protein [K01897; EC 6.2.1.3]
* HMY34_14590: Crp/Fnr family transcriptional regulator [K10914]
* HMY34_05495: cyclic nucleotide-binding domain-containing protein [K10914]
* ribD (HMY34_18695): bifunctional diaminohydroxyphosphoribosylaminopyrimidine deaminase/5-amino-6-(5-phosphoribosylamino)uracil reductase RibD [K11752; EC 3.5.4.26, 1.1.1.193]
* HMY34_02260: peptide ABC transporter substrate-binding protein [K15580]
* oppB (HMY34_19335): oligopeptide ABC transporter permease OppB [K15581]
* HMY34_19330: ABC transporter permease subunit [K15582]
* HMY34_02410: ABC transporter ATP-binding protein [K15583]
* HMY34_17230: ATP-binding cassette domain-containing protein [K10823]
* HMY34_14580: ABC transporter substrate-binding protein [K02035]
* HMY34_14885: ABC transporter permease [K02033]
* HMY34_14890: ABC transporter permease [K02034]
* yidC (HMY34_09970): membrane protein insertase YidC [K03217]
* HMY34_03430: S8 family serine peptidase [K14645; EC 3.4.21.-]
* secE (HMY34_06750): preprotein translocase subunit SecE [K03073]
* secG (HMY34_03610): preprotein translocase subunit SecG [K03075]
* secY (HMY34_06590): preprotein translocase subunit SecY [K03076]
* yajC (HMY34_00470): preprotein translocase subunit YajC [K03210]
* secA (HMY34_05070): preprotein translocase subunit SecA [K03070; EC 7.4.2.8]
* ftsY (HMY34_14915): signal recognition particle-docking protein FtsY [K03110]
* secB (HMY34_10490): protein-export chaperone SecB [K03071]
* ffh (HMY34_05030): signal recognition particle protein [K03106; EC 3.6.5.4]

Name of this pathway: Quorum sensing - Thiothrix subterranea
KEGG pathway tsb02024
Class: Cellular Processes > Cellular community - prokaryotes
